EMBL GEMs Lactobacillus wasatchensis WDC04, a genome-scale metabolic model of Lactobacillus wasatchensis WDC04: subsystems with one or two reactions
The model file names no subsystems; reactions are grouped by the subsystem or pathway that their identifiers have in BiGG, VMH, KEGG or MetaCyc, so a group may be only a fragment of its pathway.

Ubiquinone and other terpenoid-quinone biosynthesis
1. 2 succinyl 6 hydroxy 2 4 cyclohexadiene 1 carboxylate synthase (2S6HCCi), EC 2.2.1.9, 2.5.1.64, 4.1.1.71
   2-Oxoglutarate + H+ + Isochorismate -> 2-Succinyl-6-hydroxy-2,4-cyclohexadiene-1-carboxylate + CO2 + Pyruvate  (cytosol)

PHAs Metabolism
1. 3 Hydroxyacyl ACPCoA Transacylase (3HAACOAT140)
   (R)-3-Hydroxytetradecanoyl-[acyl-carrier protein] + Coenzyme A <-> Acyl carrier protein + (R)-3-hydroxytetradecanoyl-coa  (cytosol)
2. 3R  3 Hydroxyacyl CoANADP oxidoreductase (RHACOAR140), EC 1.1.1.36
   3-Oxotetradecanoyl-CoA + H+ + Nicotinamide adenine dinucleotide phosphate - reduced <-> Nicotinamide adenine dinucleotide phosphate + (R)-3-hydroxytetradecanoyl-coa  (cytosol)

Benzoate degradation
1. 3-oxoadipyl-CoA thiolase (3OXCOAT), EC 2.3.1.174
   Coenzyme A + 3-Oxoadipyl-CoA -> Acetyl-CoA + Succinyl-CoA  (cytosol)

Urea cycle and metabolism of amino groups
1. 4-Aminobutyraldehyde:NAD+ oxidoreductase (4ABUTD), EC 1.2.1.3
   4-Aminobutanal + H2O + Nicotinamide adenine dinucleotide phosphate -> 4-Aminobutanoate + 2 H+ + Nicotinamide adenine dinucleotide phosphate - reduced  (cytosol)

Carbohydrate Metabolism
1. Acetolactate decarboxylase (ACLDC), EC 4.1.1.5
   (S)-2-Acetolactate + H+ -> CO2 + R Acetoin  (cytosol)
   Genes: WP_052497819.1

Pyruvate Met
1. Acylphosphatase (2) (ACYP_2), EC 3.6.1.7
   Acetyl phosphate + H2O -> Acetate + H+ + Phosphate  (cytosol)
   Genes: WP_044010031.1

Nucleotides
1. Adenylate kinase (d form) (ADKd)
   DAMP + DATP <-> 2 DADP  (cytosol)
   Genes: WP_044011049.1
2. Adenylate kinase (CYTK2_1)
   CTP + DCMP <-> CDP + DCDP  (cytosol)

Murein Recycling
1. D-alanine-D-alanine dipeptidase (ALAALAD), EC 3.4.13.22
   D-Alanyl-D-alanine + H2O -> 2 D-Alanine  (cytosol)
   Genes: WP_044011103.1

Amino Acid Metabolism
1. L-alanine dehydrogenase (ALAD_L), EC 1.4.1.1
   L-Alanine + H2O + Nicotinamide adenine dinucleotide -> H+ + Nicotinamide adenine dinucleotide - reduced + Ammonium + Pyruvate  (cytosol)
   Genes: WP_044009795.1
2. Ornithine transacetylase (ORNTAC), EC 2.3.1.35
   N2-Acetyl-L-ornithine + L-Glutamate <-> N-Acetyl-L-glutamate + Ornithine  (cytosol)
   Genes: WP_044010860.1

Glycerolipid metabolism
1. Alcohol dehydrogenase  glycerol  NADP (ALCD19y), EC 1.1.1.72
   D-Glyceraldehyde + H+ + Nicotinamide adenine dinucleotide phosphate - reduced -> Glycerol + Nicotinamide adenine dinucleotide phosphate  (cytosol)
   Genes: WP_044010761.1

Redox Metabolism
1. Aldehyde dehydrogenase  formaldehyde  NAD (ALDD1), EC 1.2.1.46
   Formaldehyde + H2O + Nicotinamide adenine dinucleotide -> Formate + 2 H+ + Nicotinamide adenine dinucleotide - reduced  (cytosol)
   Genes: WP_044011482.1

Phenylalanine, tyrosine and tryptophan biosynthesis
1. Anthranilate synthase 2 (ANS2), EC 4.1.3.27
   Chorismate + Ammonium -> Anthranilate + H+ + H2O + Pyruvate  (cytosol)
   Genes: WP_044010360.1 and WP_044010361.1

Aromatic Compound degradation
1. Benzyl alcohol dehydrogenase (BZALDH), EC 1.1.1.90
   Nicotinamide adenine dinucleotide + Benzyl alcohol <-> H+ + Nicotinamide adenine dinucleotide - reduced + Benzaldehyde  (cytosol)
   Genes: WP_044010553.1
2. Benzaldehyde dehydrogenase (BZDH), EC 1.2.1.29
   H2O + Nicotinamide adenine dinucleotide + Benzaldehyde -> 2 H+ + Nicotinamide adenine dinucleotide - reduced + Benzoate  (cytosol)

Fatty acid synthesis
1. Fatty acid biosynthesis (n-C10:0) (C100SN)
   Acetoacetyl-ACP + 11 H+ + 3 Malonyl-[acyl-carrier protein] + 8 Nicotinamide adenine dinucleotide phosphate - reduced -> 3 Acyl carrier protein + 3 CO2 + Decanoyl-ACP (n-C10:0ACP) + 4 H2O + 8 Nicotinamide adenine dinucleotide phosphate  (cytosol)

Lipid & Cell Wall Metabolism
1. CDP-Diacylglycerol pyrophostatase (Saureus) (CDAPPA_SA)
   H2O + 0.02 CDPdiacylglycerol (Saureus) -> CMP + 2 H+ + 0.02 Phosphatidate (Saureus)  (cytosol)
2. CDP-Diacylglycerol synthetase (Saureus) (DASYN_SA)
   CTP + H+ + 0.02 Phosphatidate (Saureus) <-> Diphosphate + 0.02 CDPdiacylglycerol (Saureus)  (cytosol)
   Genes: WP_044010482.1

Alternate Carbon and Nitrogen source, Amines and Polyamines Metabolism
1. CHOLINE-SULFATASE-RXN (CHOLSH), EC 3.1.6.6
   H2O + Choline sulfate -> Choline + H+ + Sulfate  (cytosol)

Other Amino Acid Metabolism
1. D amino acid oxidase (DALAOX), EC 1.4.3.3
   D-Alanine + H2O + O2 -> Hydrogen peroxide + Ammonium + Pyruvate  (cytosol)
   Genes: WP_044010083.1

Secondary transporters
1. 2-dehydro-3-deoxy-D-gluconate transport via proton symport, reversible (DDGLCNt2r)
   2-Dehydro-3-deoxy-D-gluconate [extracellular space] + H+ [extracellular space] <-> 2-Dehydro-3-deoxy-D-gluconate [cytosol] + H+ [cytosol]
2. D sorbitol transport in via proton symport (SBTt2)
   H+ [extracellular space] + D-Sorbitol [extracellular space] -> H+ [cytosol] + D-Sorbitol [cytosol]
   Genes: WP_044010352.1

Folate biosynthesis
1. Dihydroneopterin aldolase (DHNPA_1)
   Dihydroneopterin -> Glycolaldehyde + 2 Amino 4 hydroxy 6 hydroxymethyl 7 8 dihydropteridine  (cytosol)
   Genes: WP_044011401.1 or WP_082040968.1
2. Dihydropteroate synthase (DHPS)
   4-Aminobenzoate + 2 Amino 4 hydroxy 6 hydroxymethyl 7 8 dihydropteridine -> Dihydropteroate + H2O  (cytosol)
   Genes: WP_044011405.1

Phenylacetyl-CoA pathway
1. 1,2-Dihydroxy-1,2-dihydrophenylacetyl-CoA Hydratase/Isomerase/Ketothiolase complex (DHPACCOAHIT)
   Coenzyme A + 2 H2O + 1,2-Dihydroxy-1,2-dihydrophenylacetyl-CoA -> (3S)-3-Hydroxyadipyl-CoA + Acetyl-CoA + H+ + H2  (cytosol)

Polyprenyl Metabolism
1. Decaprenyl synthase (DPPS), EC 2.5.1.91
   Farnesyl diphosphate + 7 Isopentenyl diphosphate -> 7 Diphosphate + All trans Decaprenyl diphosphate  (cytosol)
2. Undecaprenyl-diphosphate synthase (UDPDPS)
   Isopentenyl diphosphate + All trans Decaprenyl diphosphate -> Diphosphate + Undecaprenyl diphosphate  (cytosol)
   Genes: WP_044010481.1

Phosphate and sulfur
1. FMN dependent monooxygenase  butanesulfonate (FDMO2_1)
   O2 + Butanesulfonate + Flavin mononucleotide reduced -> Butanal + FMN + H+ + H2O + Sulfite  (cytosol)

Energy Metabolism
1. Quinon:iron(III) oxidoreductase (FERIRDe)
   2 Fe3+ [extracellular space] + Ubiquinol [cytosol] -> 2 Fe2+ [extracellular space] + 2 H+ [extracellular space] + Ubiquinone [cytosol]
2. NAD:FAD oxidoreductase (NADFADOR)
   Flavin adenine dinucleotide reduced + 2 Nicotinamide adenine dinucleotide + Ferredoxin (reduced form 4:2) <-> Flavin adenine dinucleotide oxidized + 2 Nicotinamide adenine dinucleotide - reduced + Ferredoxin (oxidized form 4:2)  (cytosol)
   Genes: WP_044011233.1 and WP_044011234.1

Citric Acid Cycle
1. Fumarase (FUM), EC 4.2.1.2
   Fumarate + H2O <-> L-Malate  (cytosol)
   Genes: WP_044011258.1
2. Malate dehydrogenase (MDH), EC 1.1.1.37
   L-Malate + Nicotinamide adenine dinucleotide <-> H+ + Nicotinamide adenine dinucleotide - reduced + Oxaloacetate  (cytosol)
   Genes: WP_044009799.1 or WP_044010185.1 or WP_044011178.1

Galactose metabolism
1. Galactose 1 phosphate uridylyltransferase (GALT), EC 2.7.7.64
   Alpha-D-Galactose 1-phosphate + H+ + UTP <-> Diphosphate + UDPgalactose  (cytosol)
   Genes: WP_044010907.1

One carbon pool by folate
1. Glycine cleavage complex (GCCb), EC 2.1.2.10
   5,6,7,8-Tetrahydrofolate + S Aminomethyldihydrolipoylprotein -> 5,10-Methylenetetrahydrofolate + Ammonium + Dihydrolipolprotein  (cytosol)

Glutamate metabolism
1. Glutamine synthetase (GLNS), EC 6.3.1.2
   ATP + L-Glutamate + Ammonium -> ADP + L-Glutamine + H+ + Phosphate  (cytosol)
   Genes: WP_044010051.1
2. Glutamate dehydrogenase (NADP) (GLUDy), EC 1.4.1.4
   L-Glutamate + H2O + Nicotinamide adenine dinucleotide phosphate <-> 2-Oxoglutarate + H+ + Nicotinamide adenine dinucleotide phosphate - reduced + Ammonium  (cytosol)
   Genes: WP_044010281.1

Glyoxylate Metabolism
1. Glycerate kinase (GLYCK), EC 2.7.1.31
   ATP + (R)-Glycerate -> 3-Phospho-D-glycerate + ADP + H+  (cytosol)
   Genes: WP_044011431.1

Glyoxylate and dicarboxylate metabolism
1. Glycine oxidase (GLYO1), EC 1.4.3.19, 1.4.3.3
   Glycine + H2O + O2 -> Glyoxylate + Hydrogen peroxide + Ammonium  (cytosol)
   Genes: WP_044010083.1

Glutathione metabolism
1. Glutathione peridoxase (GTHPi), EC 1.11.1.9
   2 Reduced glutathione + Hydrogen peroxide -> Oxidized glutathione + 2 H2O  (cytosol)
   Genes: WP_044010987.1

Tyrosine metabolism
1. 2-hydroxyhepta-2,4-diene-1,7-dioate isomerase (HHDDI)
   2-Hydroxyhepta-2-4-dienedioate <-> 2-Oxohept-3-ene-1,7-dioate  (cytosol)
   Genes: WP_044010929.1
2. 2-oxo-hept-3-ene-1,7-dioate hydratase (OHEDH), EC 4.2.1.-
   H2O + 2-Oxohept-3-ene-1,7-dioate -> 2,4-Dihydroxyhept-2-enedioate  (cytosol)

Central Metabolism
1. Isobutyryl-CoA mutase (IBTMr), EC 5.4.99.13
   Butanoyl-CoA <-> Isobutyryl-CoA  (cytosol)
2. 2-ketoglutarate ferredoxin oxidoreductase (OOR2r)
   2-Oxoglutarate + Coenzyme A + Ferredoxin (oxidized form 4:2) -> CO2 + H+ + Succinyl-CoA + Ferredoxin (reduced form 4:2)  (cytosol)

Wood Ljungadhl Pathway
1. 5,10-methylenetetrahydrofolate reductase (Ferredoxin) Electron bifurcating (MTHFR5)
   H+ + 5,10-Methylenetetrahydrofolate + 2 Nicotinamide adenine dinucleotide - reduced + Ferredoxin (oxidized form 4:2) <-> 5-Methyltetrahydrofolate + 2 Nicotinamide adenine dinucleotide + Ferredoxin (reduced form 4:2)  (cytosol)

Nicotinate and nicotinamide metabolism
1. NAPRTase (NAPRT), EC 2.4.2.11
   H+ + Nicotinate + 5-Phospho-alpha-D-ribose 1-diphosphate -> Nicotinate D-ribonucleotide + Diphosphate  (cytosol)
   Genes: WP_044010311.1

Biomass and maintenance functions
1. Nucleoside-triphosphatase (ATP) (NTP1), EC 3.6.4.9
   ATP + H2O -> ADP + H+ + Phosphate  (cytosol)
   Genes: WP_044009986.1 or WP_044010704.1 or WP_044011419.1
2. ATP maintenance requirement (ATPM), EC 3.6.1.15, 3.6.1.3, 3.6.1.5
   ATP + H2O -> ADP + H+ + Phosphate  (cytosol)
   Genes: none (spontaneous)

TCA cycle
1. Pyruvate carboxylase (PC), EC 6.4.1.1
   ATP + Bicarbonate + Pyruvate -> ADP + H+ + Oxaloacetate + Phosphate  (cytosol)
   Genes: WP_044011379.1
2. Pyruvate dehydrogenase (dihydrolipoamide dehydrogenase) reversible (PDHcr), EC 1.8.1.4
   Nicotinamide adenine dinucleotide + Dihydrolipoamide -> H+ + Nicotinamide adenine dinucleotide - reduced + Lipoamide  (cytosol)
   Genes: WP_044010250.1 or WP_044011092.1

Gluconeogenesis
1. Pyruvate dehydrogenase (lipoamide) (PDHa), EC 1.2.4.1
   H+ + Pyruvate + Lipoamide -> CO2 + S-Acetyldihydrolipoamide  (cytosol)
   Genes: WP_044010250.1
2. Pyruvate dehydrogenase (dihydrolipoamide) reversible (PDHbr), EC 2.3.1.12
   Coenzyme A + S-Acetyldihydrolipoamide <-> Acetyl-CoA + Dihydrolipoamide  (cytosol)

Phenylalanine metabolism
1. Phenylacetyl-CoA oxygenase/reductase (PHACOAOR)
   H2 + O2 + Phenylacetyl-CoA -> 1,2-Dihydroxy-1,2-dihydrophenylacetyl-CoA  (cytosol)

Vitamins and Cofactor Biosynthesis
1. Phosphopantothenate-cysteine ligase (PPNCL), EC 6.3.2.5
   D-4'-Phosphopantothenate + CTP + L-Cysteine -> N-((R)-4-Phosphopantothenoyl)-L-cysteine + CDP + H+ + Phosphate  (cytosol)
   Genes: WP_044010709.1

Histidine metabolism
1. Phosphoribosylpyrophosphate synthetase (PRPPS), EC 2.7.6.1
   ATP + Alpha-D-Ribose 5-phosphate <-> AMP + H+ + 5-Phospho-alpha-D-ribose 1-diphosphate  (cytosol)
   Genes: WP_044009959.1

Pentose and glucuronate interconversions
1. Ribitol transport in via proton symporter (Rbtt2)
   H+ [extracellular space] + Ribitol [extracellular space] -> H+ [cytosol] + Ribitol [cytosol]
2. Ribitol dehydrogenase (RBTDG), EC 1.1.1.56
   Nicotinamide adenine dinucleotide + Ribitol <-> H+ + Nicotinamide adenine dinucleotide - reduced + D-Ribulose  (cytosol)
   Genes: WP_044011000.1

Fructose and mannose metabolism
1. D sorbitol dehydrogenase  D fructose producing (SBTD_D2), EC 1.1.1.15
   Nicotinamide adenine dinucleotide + D-Sorbitol -> D-Fructose + H+ + Nicotinamide adenine dinucleotide - reduced  (cytosol)

Alanine, aspartate and glutamate metabolism
1. Serine-pyruvate aminotransferase (SPTc), EC 2.6.1.51
   Pyruvate + L-Serine <-> L-Alanine + Hydroxypyruvate  (cytosol)

FUM transport
1. Succinate:fumarate antiporter (SUCFUMt)
   Succinate [cytosol] + Fumarate [extracellular space] <-> Fumarate [cytosol] + Succinate [extracellular space]
   Genes: WP_044009804.1

Glycine, serine, alanine, and threonine metabolism
1. L-allo-Threonine Aldolase (THRA2i), EC 4.1.2.5
   L-Allo-threonine -> Acetaldehyde + Glycine  (cytosol)
   Genes: WP_044009927.1
2. Threonine aldolase (THRAi), EC 4.1.2.5
   L-Threonine -> Acetaldehyde + Glycine  (cytosol)
   Genes: WP_044009927.1

Tryptophan metabolism
1. Tryptophan transaminase (TRPTA), EC 2.6.1.27
   2-Oxoglutarate + L-Tryptophan <-> L-Glutamate + Indolepyruvate  (cytosol)
   Genes: WP_044011014.1

Aminosugar metabolism
1. UDP-N-acetyl-D-glucosamine 2-epimerase (Hydrolysis) (UAG2EMA), EC 5.1.3.7
   H2O + UDP-N-acetyl-D-glucosamine -> N-Acetyl-D-mannosamine + H+ + UDP  (cytosol)
   Genes: WP_044010578.1

UREA CYCLE
1. Urease (UREA), EC 3.5.1.5
   2 H+ + H2O + Urea -> CO2 + 2 Ammonium  (cytosol)